Organism: Empedobacter falsenii. Proteins placed by automatic annotation (unreviewed entries).

Sub-pathway: CTP from cytidine
Step 1 of 3: uridine/cytidine kinase (EC 2.7.1.48). Genes: FH779_11005 (A0A376GG24)
  cytidine + ATP = CMP + ADP + H(+) [RHEA:24674]
  uridine + ATP = UMP + ADP + H(+) [RHEA:16825]

Pathway: CTP biosynthesis via salvage pathway (pyrimidine metabolism) in Empedobacter falsenii.
